Molybdopterin biosynthesis in Thermoflexus hugenholtzii

Genome GCF_018771565.1 (Chloroflexota); 11 of 12 orthologous groups present.

- ModA, ABC-type molybdate transport system, periplasmic component (COG0725): KNN16_RS09870 (WP_303896669.1, 270 aa)
- ModB, ABC-type molybdate transport system, permease component (COG4149): KNN16_RS09865 (WP_303896667.1, 283 aa)
- MoaA, GTP 3',8-cyclase MoaA (COG2896; EC 4.1.99.22): KNN16_RS10150 (WP_303896725.1, 326 aa)
  GTP + AH2 + S-adenosyl-L-methionine = (8S)-3',8-cyclo-7,8-dihydroguanosine 5'-triphosphate + 5'-deoxyadenosine + L-methionine + A + H(+)
- MoaC, Molybdenum cofactor biosynthesis enzyme MoaC (COG0315; EC 4.6.1.17): KNN16_RS06420 (WP_088572116.1, 162 aa)
  (8S)-3',8-cyclo-7,8-dihydroguanosine 5'-triphosphate = cyclic pyranopterin phosphate + diphosphate
- MoaE, Molybdopterin synthase catalytic subunit MoaE (COG0314; EC 2.8.1.12): KNN16_RS06415 (WP_299287620.1, 241 aa)
  2 [molybdopterin-synthase sulfur-carrier protein]-C-terminal-Gly-aminoethanethioate + cyclic pyranopterin phosphate + H2O = molybdopterin + 2 [molybdopterin-synthase sulfur-carrier protein]-C-terminal Gly-Gly + 2 H(+)
- MoaD, Molybdopterin synthase sulfur carrier subunit MoaD (COG1977; EC 2.8.1.12): KNN16_RS03300 (WP_273089607.1, 81 aa), KNN16_RS04805 (WP_273088910.1, 83 aa), KNN16_RS06415 (WP_299287620.1, 241 aa), KNN16_RS12865 (WP_299287351.1, 96 aa)
  2 [molybdopterin-synthase sulfur-carrier protein]-C-terminal-Gly-aminoethanethioate + cyclic pyranopterin phosphate + H2O = molybdopterin + 2 [molybdopterin-synthase sulfur-carrier protein]-C-terminal Gly-Gly + 2 H(+)
- MobA, Molybdopterin-guanine dinucleotide biosynthesis protein A (COG0746; EC 2.7.7.77): KNN16_RS01875 (WP_303898378.1, 203 aa)
  Mo-molybdopterin + GTP + H(+) = Mo-molybdopterin guanine dinucleotide + diphosphate
- MobB, Molybdopterin-guanine dinucleotide biosynthesis adapter protein (COG1763): KNN16_RS10320 (WP_303896758.1, 172 aa)
- ThiF, Molybdopterin biosynthesis adenylyltransferase (COG0476; EC 2.7.7.80): KNN16_RS06650 (WP_299287589.1, 272 aa), KNN16_RS12850 (WP_303897398.1, 385 aa)
  [molybdopterin-synthase sulfur-carrier protein]-C-terminal Gly-Gly + ATP + H(+) = [molybdopterin-synthase sulfur-carrier protein]-C-terminal Gly-Gly-AMP + diphosphate
- MoeA, Molybdopterin Mo-transferase (COG0303; EC 2.10.1.1): KNN16_RS00805 (WP_303898079.1, 660 aa), KNN16_RS05390 (WP_303899668.1, 339 aa), KNN16_RS10385 (WP_303896771.1, 409 aa), KNN16_RS14875 (WP_303897889.1, 426 aa)
  adenylyl-molybdopterin + molybdate = Mo-molybdopterin + AMP + H(+)
- MoaB, Molybdopterin adenylyltransferase MoaB/MogA (COG0521; EC 2.7.7.75): KNN16_RS08560 (WP_299288254.1, 174 aa)
  molybdopterin + ATP + H(+) = adenylyl-molybdopterin + diphosphate
Not found in this genome: ModC (COG4148)
